EMBL GEMs Chondromyces apiculatus DSM 436: Methionine Metabolism
Organism: Chondromyces apiculatus DSM 436
20 reactions and 13 genes.
The model file names no subsystems; reactions are grouped by the subsystem or pathway that their identifiers have in BiGG, VMH, KEGG or MetaCyc, so a group may be only a fragment of its pathway.

- Acetyl-CoA + L-Homoserine ⇌ CoA + O Acetyl L homoserine in the cytosol. Homoserine O trans acetylase (EC 2.3.1.31), no gene assigned.
- Hydrogen sulfide + O Acetyl L homoserine → Acetate + H+ + L-Homocysteine in the cytosol. O acetylhomoserine  thiol  lyase (EC 2.5.1.49), encoded by WP_044248684.1.
- S-Adenosyl-L-homocysteine + H2O ⇌ Adenosine + L-Homocysteine in the cytosol. Adenosylhomocysteinase (EC 3.3.1.1), encoded by WP_044241961.1.
- L-Homocysteine + L-Serine → L-Cystathionine + H2O in the cytosol. Cystathionine beta synthase (EC 4.2.1.22), encoded by WP_044247375.1 or WP_063748719.1.
- L-Cystathionine + H2O → 2-Oxobutanoate + L-Cysteine + Ammonium in the cytosol. Cystathionine g lyase (EC 4.4.1.1), encoded by WP_044248684.1.
- L-Cysteine + O Acetyl L homoserine → Acetate + L-Cystathionine + H+ in the cytosol. Metb1 (EC 2.5.1.48), encoded by WP_044248684.1.
- L-Cystathionine + H2O → L-Homocysteine + Ammonium + Pyruvate in the cytosol. Cystathionine b-lyase (EC 4.4.1.8), encoded by WP_044248684.1.
- 5-Methyltetrahydrofolate + L-Homocysteine → H+ + L-Methionine + 5,6,7,8-Tetrahydrofolate in the cytosol. Methionine synthase (EC 2.1.1.13), encoded by WP_044234774.1 or WP_044245348.1 or WP_081865831.1.
- ATP + H2O + L-Methionine → S-Adenosyl-L-methionine + Phosphate + Diphosphate in the cytosol. Methionine adenosyltransferase (EC 2.5.1.6), encoded by WP_044244260.1.
- S-Adenosyl-L-methionine + Cytosine ⇌ S-Adenosyl-L-homocysteine + H+ + 5-Methylcytosine in the cytosol. Cytosine 5 methyltransferase (EC 2.1.1.37), no gene assigned.
- H2O + L-Methionine → 2-Oxobutanoate + Ammonium + Methanethiol in the cytosol. Methionine g lyase (EC 4.4.1.11), encoded by WP_044236772.1.
- Hydrogen peroxide + L-Methionine → H2O + L-Methionine Sulfoxide in the cytosol. Methionine oxidation (spontaneous), spontaneous (no gene).
- L-Methionine Sulfoxide + Reduced thioredoxin → H2O + L-Methionine + Oxidized thioredoxin in the cytosol. L-methionine-S-oxide reductase (EC 1.8.4.14), encoded by WP_081864856.1 or (WP_044246438.1 and WP_044248012.1).
- Hydrogen peroxide + L-Methionine → H2O + L-methionine-R-sulfoxide in the cytosol. Methionine oxidation 2 (spontaneous), spontaneous (no gene).
- L-methionine-R-sulfoxide + Reduced thioredoxin → H2O + L-Methionine + Oxidized thioredoxin in the cytosol. L-methionine-R-sulfoxide reductase (EC 1.8.4.14), encoded by WP_081864856.1 or (WP_044244594.1 and WP_044246438.1).
- 5-Methyltetrahydrofolate + L-Homocysteine → L-Methionine + 5,6,7,8-Tetrahydrofolate in the cytosol. METS (EC 2.1.1.13), encoded by WP_044234774.1 or WP_081865831.1.
- L-Cysteine + O-Succinyl-L-homoserine → L-Cystathionine + H+ + Succinate in the cytosol. O-succinylhomoserine lyase (L-cysteine) (EC 2.5.1.48), encoded by WP_044248684.1.
- L-Homoserine + Succinyl-CoA → CoA + O-Succinyl-L-homoserine in the cytosol. Homoserine O-succinyltransferase (EC 2.3.1.46), no gene assigned.
- Hydrogen sulfide + O-Succinyl-L-homoserine → H+ + L-Homocysteine + Succinate in the cytosol. O-succinylhomoserine lyase (H2S) (EC 2.5.1.48), encoded by WP_044248684.1.
- H2O + O-Succinyl-L-homoserine → 2-Oxobutanoate + H+ + Ammonium + Succinate in the cytosol. O succinylhomoserine lyase  elimination   reversible (EC 4.2.99.9), encoded by WP_044248684.1.